Vibrio cholerae infection - Vibrio tubiashii
KEGG pathway vtu05110
Organism: Vibrio tubiashii (Prokaryotes > Bacteria > other Gammaproteobacteria > Vibrio)
The steps and any description are KEGG's general ones. This genome's genes are matched to them by orthology.
Only part of this genome's gene assignments is listed here.
Class: Human Diseases > Infectious disease: bacterial

Genes
  IX91_16525: hemagglutinin [K08604; EC 3.4.24.25]
